Organism: Lonicera japonica
Source: MapMan bin assignment (PLAZA 5.0)

Genes assigned to this bin (229):
Lju470A3G50, Lj2P236T19, Lj1C92T0, Lj9C500G15, Lj9A587T92, Lj7A616T65, Lj8A172T71, Lj9C712T1, Lj8A717T39, Lj3A223T22, Lj3P1054T74, Lj2A1012T37, Lj5A169T92, Lj5A71G75, Lj9C572T7, Lj6A807T90, Lj1C91G7, Lj3A1008T66, Lj1A788T66, Lj1C1137T20, Lj8A716G19, Lj8A158G83, Lj4C7T5, Lj2A1013T24, Lj8A717T41,
Lju114C4T14, Lj9C712T2, Lj9A491G76, Lju124A34T48, Lj1A789T57, Lj1C754T6, Lj2A339G42, Lj6C393G5, Lj1P787T12, Lj1P998T28, Lj8A133T56, Lj9A80G16, Lj9C627T9, Lj1A1211G87, Lj8A694T49, Lj6C781G0, Lj8A18G62, Lj6C319T2, Lj9C486G14, Lj2P389T36, Lj7A566G20, Lj1A794T52, Lj4P581T4, Lj6A277T40, Lj3A225T28,
Lj4C211T4, Lj1A1137G86, Lj7A641T83, Lj8A695G64, Lju50C5T0, Lj1C93T7, Lju470A7G24, Lj3A222T43, Lj2C609T7, Lj7C566G9, Lju470C10G10, Lj4A915T64, Lj6C279G4, Lj7A694T54, Lj1A986T55, Lj8C84G7, Lj3A817T78, Lj3A204T0, Lj2A1200T70, Lj1C937T12, Lj7A689T74, Lj8A718G44, Lj1A1249T62, Lj1C1161G12, Lj3A222T42,
Lj5P777T36, Lj1A328G27, Lj1A22T91, Lj5A395T42, Lj2A169G37, Lj5A70T49, Lj3C226T2, Lj7A594G55, Lj1P949T30, Lju50A30G28, Lj5A70T50, Lj5C530G2, Lj1A1066T54, Lj1C153T8, Lj3A226T39, Lj9P517T32, Lj5C198G6, Lj2A1212T64, Lj8A694G45, Lj7C424T2, Lj5C154T8, Lju470A10T54, Lj6C279T0, Lj7C567G2, Lju5749A0T37,
Lj4A719G60, Lju470A6G42, Lj6C807T17, Lj4A845T45, Lj1A1200T62, Lj6A279T54, Lj1A328G28, Lj7P730T15, Lj9A712G57, Lj5A836T59, Lj3A1031G29, Lju470A6G43, Lj1C94T0, Lj2A858G44, Lj4A41G54, Lj8A14G27, Lj9A663T48, Lj2A140T55, Lj3A819T41, Lj1A1155G51, Lju124A38T28, Lj5A115T73, Lj8A716T20, Lj6A275G54, Lj6A683G49,
Lj1A849G47, Lj9A421T101, Lj1P781T14, Lj5C811T11, Lj2A164T54, Lju470A8T28, Lj3C636T2, Lj5A198G80, Lj8C286T21, Lj2C418T13, Lj7P629T43, Lj1C1187G5, Lj1A1119T64, Lj1A1005T64, Lj2C180T11, Lj7A572G27, Lju470C4G10, Lj1P1191T37, Lj8C493G4, Lj1P879T27, Lj7C572T1, Lj9P517T28, Lj2C881T1, Lj1A789G56, Lju50A7G24,
Lj3A222G44, Lj7C667T8, Lj9A502G36, Lj2A338G73, Lj8A195G14, Lj8A422T24, Lj1P788T11, Lj1C153T7, Lj9C712T3, Lj9A289T29, Lj1A608G32, Lj6C275T7, Lj1A26T26, Lj2A160G59, Lj9C626T2, Lj5A322T68, Lj3C837T5, Lj8A330G11, Lj6A698T108, Lj8C194T12, Lj5C389T7, Lj2C667G0, Lj2C681G1, Lj2P304T12, Lj6C275G3,
Lj2A460T77, Lj1A142G66, Lj5A70T51, Lju1220C3T5, Lj2A1077T60, Lj4A839G50, Lj1A1115T90, Lj6A367T83, Lj2A1091G42, Lju470A10T55, Lj1C236T10, Lj5C472G3, Lj9A289T28, Lj8C172T7, Lj5C198G7, Lj8C209T7, Lj1A1022T50, Lj9P711T37, Lj3C1054T19, Lj2C963T3, Lju41C50T10, Lj6C682G5, Lj2A479T47, Lj3C825T1, Lj6C277G1,
Lj4C863G8, Lj9A8G20, Lj8P158T73, Lj5A833G5, Lj3C843G9, Lju225C2T2, Lj8A369G13, Lj6A393G45, Lj2C1193G11, Lj1P1191T17, Lju583C0T4, Lj4A863T65, Lj6A277T42, Lju470C4T12, Lj8A164T51, Lj3A225T27, Lj1A937G95, Lj1A608G31, Lj1A789T55, Lj1C1092G5, Lj1C981G3, Lj4A720T97, Lj5C87T12, Lj1A788T68, Lj8C56T14,
Lju1767C0G1, Lj4C716G14, Lj1C937T14, Lj1A789T54

MapMan bin: Enzyme classification > EC_3 hydrolases > EC_3.2 glycosylase
Identifier: 50.3.2
Parent bin: Enzyme classification > EC_3 hydrolases
